A KEGG organism pathway
Organism: Bifidobacterium bifidum S17 (Prokaryotes > Bacteria > Actinomycetota > Bifidobacterium)
Projected from a reference pathway through KEGG orthologs, so not all of it need apply to this organism.

[Reactions]
  Propanoyl-CoA => (S)-Methylmalonyl-CoA. ATP + Propanoyl-CoA + HCO3- <=> ADP + Orthophosphate + (S)-Methylmalonyl-CoA (R01859, EC 6.4.1.3). Catalysed by acetyl-CoA/propionyl-CoA/long-chain acyl-CoA carboxylase, biotin carboxylase, biotin carboxyl carrier protein: accC (BBIF_1581).
  Propanoyl phosphate <=> Propanoyl-CoA. Propanoyl-CoA + Orthophosphate <=> Propanoyl phosphate + CoA (R00921, EC 2.3.1.8). Catalysed by phosphate acetyltransferase: pta (BBIF_0789).
  2-Oxobutanoate <=> Propanoyl-CoA. 2-Oxobutanoate + CoA <=> Propanoyl-CoA + Formate (R06987, EC 2.3.1.54). Catalysed by formate C-acetyltransferase: pfl (BBIF_1184).
  Enzyme N6-(dihydrolipoyl)lysine => Enzyme N6-(lipoyl)lysine. Enzyme N6-(dihydrolipoyl)lysine + NAD+ <=> Enzyme N6-(lipoyl)lysine + NADH + H+ (R07618, EC 1.8.1.4). Catalysed by dihydrolipoyl dehydrogenase: pdhD (BBIF_0721).
  Propanoate <=> Propanoyl phosphate. ATP + Propanoate <=> ADP + Propanoyl phosphate (R01353, EC 2.7.2.1). Catalysed by acetate kinase: ack (BBIF_0788).
  Acetyl-CoA => Malonyl-CoA. ATP + Acetyl-CoA + HCO3- <=> ADP + Orthophosphate + Malonyl-CoA (R00742, EC 6.4.1.2). Catalysed by acetyl-CoA/propionyl-CoA/long-chain acyl-CoA carboxylase, biotin carboxylase, biotin carboxyl carrier protein: accC.
  Succinate <=> Succinyl-CoA. ATP + Succinate + CoA <=> ADP + Orthophosphate + Succinyl-CoA (R00405, EC 6.2.1.5). Catalysed by succinyl-CoA synthetase alpha subunit: sucD (BBIF_0954); succinyl-CoA synthetase beta subunit: sucC (BBIF_0955).
  2-Hydroxybutanoic acid <=> 2-Oxobutanoate. 2-Hydroxybutanoic acid + NAD+ <=> 2-Oxobutanoate + NADH + H+ (R01000, EC 1.1.1.27). Catalysed by L-lactate dehydrogenase: ldh2 (BBIF_0564), ldh3 (BBIF_0979).
  Propane-1,2-diol <=> (S)-Lactaldehyde. Propane-1,2-diol + NAD+ <=> (S)-Lactaldehyde + NADH + H+ (R02257, EC 1.1.1.77). Catalysed by lactaldehyde reductase: fucO (BBIF_1397).

The pathway described above: Propanoate metabolism - Bifidobacterium bifidum S17
KEGG pathway bbi00640
Class: Metabolism > Carbohydrate metabolism
